Organism: Avicennia marina
Source: MapMan bin assignment (PLAZA 5.0)

Genes assigned to this bin (1):
- MSTRG.870

MapMan bin: Cell cycle organisation > DNA replication > initiation > GINS DNA replication fork maintenance complex > component PSF3
Identifier: 13.2.2.5.3
Parent bin: Cell cycle organisation > DNA replication > initiation > GINS DNA replication fork maintenance complex
